Organism: Spirodela polyrhiza
Source: MapMan bin assignment (PLAZA 5.0)

Genes assigned to this bin (3):
- Spipo6G0062100
- Spipo29G0015400
- Spipo23G0043000

MapMan bin: External stimuli response > pathogen > defense mechanisms > WRKY33-dependent plant immunity > transcription factor (WRKY33)
Identifier: 26.9.3.3.1
Parent bin: External stimuli response > pathogen > defense mechanisms > WRKY33-dependent plant immunity
